Pyruvate fermentation in Demequina mangrovi

Class: Fermentation. Proteins placed by automatic annotation (unreviewed entries).

Sub-pathway: formate from pyruvate
Step 1 of 1: formate C-acetyltransferase (EC 2.3.1.54). Genes: SAMN05421637_1426 (A0A1H6Y796)
  formate + acetyl-CoA = pyruvate + CoA [RHEA:11844]
